Phospholipid metabolism in Tessaracoccus flavescens

Class: Lipid metabolism. Proteins placed by automatic annotation (unreviewed entries).

Other members. Genes: BW733_15250 (A0A1Q2D0R6), BW733_17155 (A0A1Q2D1Q7)
